microRNA family: miR-145 (seed UCCAGUU)
Species: Canis lupus familiaris
Database: TargetScanHuman 8.0
Description: Members: cfa-miR-145 GUCCAGUUUUCCCAGGAAUCCCU
Method: default predictions from seed matches in 3' UTRs; a lower score predicts stronger repression; sites lie in this species' sequence aligned to the human 3' UTR, and genes are matched by the human symbol

Cumulative weighted context++ score -0.4 or lower (78):
- ACTG1 (actin gamma 1)
- PLCL2 (phospholipase C like 2)
- UBA6 (ubiquitin like modifier activating enzyme 6)
- MDFIC (MyoD family inhibitor domain containing)
- STAM (signal transducing adaptor molecule)
- DACH1 (dachshund family transcription factor 1)
- IGSF5 (immunoglobulin superfamily member 5)
- VASN (vasorin)
- CASZ1 (castor zinc finger 1)
- SCAMP3 (secretory carrier membrane protein 3)
- LOC611401 (plasmanylethanolamine desaturase)
- SNX24 (sorting nexin 24)
- ACTB (actin beta)
- FAM135A (family with sequence similarity 135 member A)
- FLJ00104
- POTEG
- TRIM2 (tripartite motif containing 2)
- GLIS1 (GLIS family zinc finger 1)
- ABR (ABR activator of RhoGEF and GTPase)
- PLCE1 (phospholipase C epsilon 1)
- RASA2 (RAS p21 protein activator 2)
- CC2D2B (coiled-coil and C2 domain containing 2B)
- CCDC109B
- CAMK1D (calcium/calmodulin dependent protein kinase ID)
- UBE2V1 (ubiquitin conjugating enzyme E2 V1)
- DUSP6 (dual specificity phosphatase 6)
- RTKN (rhotekin)
- SKP1 (S-phase kinase associated protein 1)
- SPOP (speckle type BTB/POZ protein)
- GABARAPL2 (GABA type A receptor associated protein like 2)
- OTX2 (orthodenticle homeobox 2)
- ITGB8 (integrin subunit beta 8)
- SMCP (sperm mitochondria associated cysteine rich protein)
- ABHD17C (abhydrolase domain containing 17C, depalmitoylase)
- FLI1 (Fli-1 proto-oncogene, ETS transcription factor)
- TMEM189-UBE2V1
- ATXN2 (ataxin 2)
- SRGAP2 (SLIT-ROBO Rho GTPase activating protein 2)
- NUAK1 (NUAK family kinase 1)
- SPSB4 (splA/ryanodine receptor domain and SOCS box containing 4)
- TMEM178A (transmembrane protein 178A)
- TENT2 (terminal nucleotidyltransferase 2)
- AL354993.1
- AKAP9 (A-kinase anchoring protein 9)
- PRPSAP2 (phosphoribosyl pyrophosphate synthetase associated protein 2)
- PPP3CA (protein phosphatase 3 catalytic subunit alpha)
- MYO5A (myosin VA)
- B3GAT2 (beta-1,3-glucuronyltransferase 2)
- FKBP3 (FKBP prolyl isomerase 3)
- FSCN1 (fascin actin-bundling protein 1)
- SLC25A30 (solute carrier family 25 member 30)
- UXS1 (UDP-glucuronate decarboxylase 1)
- ADD3 (adducin 3)
- YTHDF2 (YTH N6-methyladenosine RNA binding protein F2)
- LOC479600 (beta-catenin-interacting protein 1)
- SERINC5 (serine incorporator 5)
- ABRACL (ABRA C-terminal like)
- MBTD1 (mbt domain containing 1)
- NARS1 (asparaginyl-tRNA synthetase 1)
- KLF14 (KLF transcription factor 14)
- RGS7 (regulator of G protein signaling 7)
- MRTFB (myocardin related transcription factor B)
- KLF5 (KLF transcription factor 5)
- GMFB (glia maturation factor beta)
- CSRNP2 (cysteine and serine rich nuclear protein 2)
- GPR89C
- POTEM
- ABHD17B (abhydrolase domain containing 17B, depalmitoylase)
- SEMA3A (semaphorin 3A)
- AGFG1 (ArfGAP with FG repeats 1)
- ESCO2 (establishment of sister chromatid cohesion N-acetyltransferase 2)
- BLOC1S6 (biogenesis of lysosomal organelles complex 1 subunit 6)
- ENHO (energy homeostasis associated)
- CAMK2D (calcium/calmodulin dependent protein kinase II delta)
- MEST (mesoderm specific transcript)
- YES1 (YES proto-oncogene 1, Src family tyrosine kinase)
- DYNLT5 (dynein light chain Tctex-type family member 5)
- DAB2 (DAB adaptor protein 2)

Score from -0.4 to -0.2 (186):
AARS1, ABCA1, ABCE1, AC023590.1, AC079341.1, AC105020.1, ACTR3, ADPGK, AKAP12, ALG11, ANGPT2, ANKRD28, AP2B1, AP3S1, ARAP2, AREL1, ARF6, ARHGAP12, ARHGAP24, ARHGAP6, ARL5B, ARL6IP5, ARPC5, ATF1, BACH2,
BBIP1, BCR, BLOC1S2, BRCC3, BRI3BP, BTG1, C5orf15, C7orf73, CABLES1, CABP1, CAMKK1, CAV2, CBFB, CCDC25, CCDC62, CCN1, CCNL1, CCZ1, CCZ1B, CDC37L1, CDK6, CDO1, CHP1, CIRBP, CISD2,
CITED2, CLINT1, CNTN4, CRK, CRKL, CSTF3, CTNND1, DAGLA, DDX4, DRG1, DST, DYRK1A, EBF3, EFNA1, ELF2, ELMO1, EPB41L5, EPN1, EPS15, ERF, ERG, ERI1, ERLIN1, FBXO28, FITM2,
FUT9, G3BP1, GALNT1, GGT7, GJB7, GLIS3, GXYLT1, H2AFX, HOXA5, HTR2A, HTR2C, JPH1, KCNJ6, KCNMB4, KIF21A, KIF3A, KLHDC10, KLHL18, KLHL28, LASP1, LDLRAD3, LOC607207, LOX, LRRC8B, MAGI2,
MAP3K1, MBD2, MOB3B, MPZL2, MRGBP, MRPL17, MYO6, MYRF, NCALD, NDFIP2, NEDD9, NET1, NETO1, NINL, NRAS, NUDT4, OSBPL1A, OSBPL8, PAFAH1B2, PALM2AKAP2, PAN2, PAQR9, PBX3, PCBP2, PCDHB16,
PCSK5, PGD, PGM3, PHRF1, PLA2G4A, PMP22, POTEI, PPP4R2, PRKX, PSAT1, PXN, RASSF5, RBM3, REV3L, RINT1, RLIM, RNF170, SAMD5, SELENOK, SEMA6A, SH3BP1, SIRPA, SLC1A2, SLC25A25, SLC49A3,
SLITRK4, SMAD3, SMCHD1, SNTB2, SNX15, SNX27, SNX8, SOX9, SP9, SPATS2, SRGAP1, SRSF10, ST6GALNAC3, STK38L, TAGLN2, TBC1D15, TBPL1, TFRC, TGFB2, TGFBR2, TMOD3, TNFRSF11B, TNFSF13B, TPM3, TPM4,
TTC14, TULP4, UBALD2, USP13, VPS26A, XRN1, XYLT2, YTHDC1, ZBTB33, ZBTB46, ZNF574

Score weaker than -0.2, or not scored (576):
ABCC1, ABHD5, ABI2, ABLIM2, ACHE, ACSL4, ACVR1B, ACVR2A, ADAM17, ADAM19, ADAMTS2, ADAMTS5, ADGRD1, ADH5, AFF3, AFG2A, AIFM1, AKIRIN1, AKIRIN2, AKT3, ALDH6A1, AMOTL2, ANGEL2, ANKRD52, AP1G1,
APH1A, APH1B, APPBP2, APPL1, ARFGEF1, ARHGAP18, ARHGAP19, ARHGAP21, ARHGAP26, ARHGAP28, ARHGAP29, ARHGAP32, ARHGAP35, ARHGEF12, ARID2, ARIH1, ASAP2, ASB14, ASGR1, ASPHD2, ASXL3, ATAD2B, ATOSA, ATP1A2, ATP1B4,
ATRNL1, ATRX, ATXN7L1, ATXN7L3, AUTS2, BAZ2A, BBOF1, BICC1, BLTP3A, BMP3, BNIP3, BRWD3, BTD, BTRC, BZW1, C16orf52, C1ORF220, C1orf27, C1QL4, C2orf68, C3orf18, C7orf55-LUC7L2, CA12, CABP7, CACHD1,
CACNA1D, CACNB2, CALN1, CALU, CAMSAP2, CAPRIN1, CAPZB, CARF, CASTOR2, CC2D1B, CCDC120, CCND2, CCNG2, CDCA3, CDR2L, CECR2, CELSR1, CFL2, CHST9, CLEC16A, CLIP1, CLMN, CNOT6L, COL12A1, COX4I1,
CPEB3, CPEB4, CPSF6, CREB5, CREBRF, CREG2, CRIM1, CRNKL1, CRTC1, CRYBB3, CSMD3, CYB561, CYP27C1, DAG1, DCUN1D1, DDI2, DDX17, DDX46, DDX49, DDX6, DENND4B, DENND5B, DHX15, DLC1, DLX6,
DNAJA3, DNAJC16, DNAL1, DNMT3A, DPY19L4, DPYSL2, DSCAM, DUSP2, DYRK1B, E2F3, EBF1, ECE1, EEA1, EFNA3, EFNB3, EIF3J, EIF4A2, EIF4B, EIF4EBP2, ELAVL4, ELK3, ELK4, EMILIN2, EPC1, ERBB3,
ERBB4, ERMP1, ERN1, ERP44, ETNK1, ETS1, ETS2, EXOC5, EXOC8, EXTL1, EYA3, EYA4, FAABTP, FAM174B, FANCA, FANCM, FAXC, FBXL3, FBXO34, FBXO40, FBXO45, FGD6, FGF14, FGF5, FLNB,
FLRT1, FLT1, FMNL2, FN1, FNDC3A, FNDC3B, FOXO1, FRMPD4, FRS2, FRYL, FUS, FXR1, FYN, FZD3, GAB1, GABARAPL1, GABPB2, GAREM, GARRE1, GCC2, GCLM, GCNT1, GCNT3, GDPD5, GFRA1,
GIGYF1, GINS2, GIT1, GJA5, GLCCI1, GNB1, GPBP1, GPHN, GPR107, GPRC5A, GSDMA, GXYLT2, HACL1, HCN1, HDLBP, HECTD1, HELLS, HEPHL1, HIC2, HIPK2, HIPK3, HLTF, HMGB3, HOXA9, HOXB6,
HOXC11, HS6ST1, HYCC1, IGF1R, IKZF2, IKZF3, INHBB, INO80, INSIG1, IRF2BP2, IRS1, ITPR2, ITPRIPL1, ITPRIPL2, IVNS1ABP, KANK2, KATNBL1, KCNA1, KCNB1, KCNH1, KCNJ12, KCNN3, KDM6A, KDM7A, KIAA1958,
KIFAP3, KLF12, KLF4, KLHL11, KLHL15, KLHL27, KLHL31, KPNB1, KREMEN1, KRT80, LANCL3, LARP4, LARP4B, LDB1, LENG8, LGSN, LHFPL2, LHFPL4, LMBR1L, LOC119863933, LRG1, LRRC16A, LRRC40, LUC7L2, MAF,
MAK16, MAP2K6, MAP3K11, MAP3K3, MAP3K5, MAP4K2, MAP4K4, MAPK4, MDFI, MED12L, MED13, METTL21B, MFSD2A, MGAT4B, MICAL3, MIER3, MLLT6, MMP16, MMP19, MSI2, MTDH, MTF1, MTMR9, MTX3, MYCN,
MYO1D, MYPN, N4BP2L1, NAA25, NAA30, NAA40, NAA50, NAP1L1, NAV3, NBEAL1, NECAP2, NECTIN3, NEDD4L, NEGR1, NEXMIF, NFE2L1, NFIA, NFIB, NGLY1, NLGN1, NRARP, NRIP3, NSUN4, NTNG1, NUCKS1,
NUDT12, NUDT21, NUDT3, NUFIP2, OGT, ONECUT2, ORC4, OS9, OTUD7B, P4HA1, PAIP2B, PAK4, PAK7, PALS1, PARG, PARVA, PAX3, PAXBP1, PCDH9, PCYOX1, PCYT2, PDCD4, PDE3A, PDE7A, PDE7B,
PDGFD, PEG10, PHACTR2, PHACTR4, PHB2, PHF20, PHF21A, PHLDB2, PI4K2B, PIAS2, PKN2, PLAGL2, PLEKHH1, PLEKHM3, PLXDC2, PLXNA2, PLXND1, PNRC1, PODXL, POGK, POLR1A, POMT2, POU6F2, PPIP5K2, PPL,
PPM1D, PPP1R9A, PPP4R1L, PPP6C, PRDM1, PRKCI, PRKD3, PSD3, PSEN1, PTGFR, PTPN12, PTPN3, PURA, PVRL1, QKI, QSER1, RAB11FIP4, RAB14, RAB18, RAB21, RAB5C, RALGPS2, RAPGEF2, RAPH1, RASA1,
RASAL2, RASSF2, RBM20, RBM23, RBPMS, RC3H1, RCAN1, RCHY1, RFX3, RGPD3, RGPD4, RGPD6, RGPD8, RHBDD1, RILPL1, RILPL2, RIMS1, RIN2, RNF144B, RNF216, ROCK1, RORB, RPP14, RPS6KA6, RPS6KB1,
RREB1, RRP7, RSF1, RSPO1, RTN3, RUNX3, S1PR1, SAP30L, SBF2, SCAMP1, SEC62, SEL1L3, SENP2, SENP7, SESN3, SET, SFPQ, SFXN1, SH2B3, SHH, SIK2, SIKE1, SIN3A, SKOR1, SLC12A6,
SLC16A10, SLC25A36, SLC25A53, SLC27A1, SLC35B3, SLC35E1, SLC38A2, SLC4A4, SLC7A1, SLC8A1, SLC8A3, SLF2, SLITRK6, SMAD1, SMAD2, SMAD4, SMARCA5, SMCR8, SMIM15, SNTB1, SOCS7, SOS2, SOX11, SP1, SP3,
SP8, SPRED1, SPTLC2, SPTY2D1, SRGAP3, SRRD, SRRM1, SSBP3, ST13, ST3GAL6, STC1, STIM2, STK10, STK25, STRIP2, STX16, SUCO, SUGT1, SULF2, SUN1, SYT12, TAOK1, TBC1D12, TBX15, TCF4,
TENM2, TENT4B, TET2, TLL1, TLN1, TM9SF4, TMEM123, TMEM135, TMEM170B, TMEM184C, TMEM255A, TMEM33, TMEM63B, TMEM65, TMEM97, TMOD1, TNFSF12-TNFSF13, TNFSF13, TOMM40, TOMM40L, TPT1, TRAPPC10, TRIM13, TRIM44, TRIO,
TSHZ2, TSPAN14, TSPAN6, UBE2W, UBN2, UBTD2, UBTF, UGCG, UGGT1, UHMK1, UNC119B, USP31, USP37, USP46, UTY, VAMP4, VEZF1, VGLL2, VGLL4, VKORC1L1, WDFY3, WNT2B, WNT8B, XYLT1, YWHAG,
ZBTB10, ZBTB20, ZBTB43, ZBTB6, ZBTB8A, ZC2HC1C, ZCCHC2, ZDHHC14, ZDHHC8, ZDHHC9, ZEB2, ZFHX2, ZFPM2, ZFYVE1, ZFYVE26, ZFYVE9, ZHX2, ZNF236, ZNF423, ZNF451, ZNF521, ZNF704, ZNHIT6, ZNRF2, ZRANB3,
ZSWIM6
